A KEGG organism pathway
Organism: Pseudoblastomonas marina (Prokaryotes > Bacteria > Alphaproteobacteria > Pseudoblastomonas)
Genes are placed on KEGG's reference pathway by orthology. The organism may not use every step.

## Reaction sequence 1
1) 5-Phospho-alpha-D-ribose 1-diphosphate + L-Glutamine => 5-Phosphoribosylamine. 5-Phosphoribosylamine + Diphosphate + L-Glutamate <=> L-Glutamine + 5-Phospho-alpha-D-ribose 1-diphosphate + H2O (R01072, EC 2.4.2.14). Catalysed by amidophosphoribosyltransferase: purF (T8S45_03420).
2) 5-Phosphoribosylamine => 5'-Phosphoribosylglycinamide. ATP + 5-Phosphoribosylamine + Glycine <=> ADP + Orthophosphate + 5'-Phosphoribosylglycinamide (R04144, EC 6.3.4.13). Catalysed by phosphoribosylamine---glycine ligase: purD (T8S45_12065).
3) 5'-Phosphoribosylglycinamide => 5'-Phosphoribosyl-N-formylglycinamide. 10-Formyltetrahydrofolate + 5'-Phosphoribosylglycinamide <=> Tetrahydrofolate + 5'-Phosphoribosyl-N-formylglycinamide (R04325, EC 2.1.2.2). Catalysed by phosphoribosylglycinamide formyltransferase 1: purN (T8S45_02205). Alternatively: Formate + ATP + 5'-Phosphoribosylglycinamide <=> ADP + Orthophosphate + 5'-Phosphoribosyl-N-formylglycinamide (R06974, EC 6.3.1.21). Catalysed by phosphoribosylglycinamide formyltransferase 2: purT (T8S45_00940).
4) 5'-Phosphoribosyl-N-formylglycinamide => 2-(Formamido)-N1-(5'-phosphoribosyl)acetamidine. ATP + 5'-Phosphoribosyl-N-formylglycinamide + L-Glutamine + H2O <=> ADP + Orthophosphate + 2-(Formamido)-N1-(5'-phosphoribosyl)acetamidine + L-Glutamate (R04463, EC 6.3.5.3). Catalysed by phosphoribosylformylglycinamidine synthase subunit PurS: purS (T8S45_02285); phosphoribosylformylglycinamidine synthase subunit PurQ / glutaminase: purQ (T8S45_02280); phosphoribosylformylglycinamidine synthase subunit PurL: purL (T8S45_03355).
5) 2-(Formamido)-N1-(5'-phosphoribosyl)acetamidine => Aminoimidazole ribotide. ATP + 2-(Formamido)-N1-(5'-phosphoribosyl)acetamidine <=> ADP + Orthophosphate + Aminoimidazole ribotide (R04208, EC 6.3.3.1). Catalysed by phosphoribosylformylglycinamidine cyclo-ligase: purM (T8S45_02210).
6) Aminoimidazole ribotide => 5-Carboxyamino-1-(5-phospho-D-ribosyl)imidazole. ATP + Aminoimidazole ribotide + HCO3- <=> ADP + Orthophosphate + 5-Carboxyamino-1-(5-phospho-D-ribosyl)imidazole (R07404, EC 6.3.4.18). Catalysed by 5-(carboxyamino)imidazole ribonucleotide synthase: T8S45_11190.
7) 5-Carboxyamino-1-(5-phospho-D-ribosyl)imidazole <=> 1-(5-Phospho-D-ribosyl)-5-amino-4-imidazolecarboxylate (R07405, EC 5.4.99.18). Catalysed by 5-(carboxyamino)imidazole ribonucleotide mutase: purE (T8S45_11185).
8) 1-(5-Phospho-D-ribosyl)-5-amino-4-imidazolecarboxylate <=> 1-(5'-Phosphoribosyl)-5-amino-4-(N-succinocarboxamide)-imidazole. ATP + 1-(5-Phospho-D-ribosyl)-5-amino-4-imidazolecarboxylate + L-Aspartate <=> ADP + Orthophosphate + 1-(5'-Phosphoribosyl)-5-amino-4-(N-succinocarboxamide)-imidazole (R04591, EC 6.3.2.6). Catalysed by phosphoribosylaminoimidazole-succinocarboxamide synthase: purC (T8S45_02295).
9) 1-(5'-Phosphoribosyl)-5-amino-4-(N-succinocarboxamide)-imidazole <=> 1-(5'-Phosphoribosyl)-5-amino-4-imidazolecarboxamide. 1-(5'-Phosphoribosyl)-5-amino-4-(N-succinocarboxamide)-imidazole <=> Fumarate + 1-(5'-Phosphoribosyl)-5-amino-4-imidazolecarboxamide (R04559, EC 4.3.2.2). Catalysed by adenylosuccinate lyase: purB (T8S45_02890).
10) 1-(5'-Phosphoribosyl)-5-amino-4-imidazolecarboxamide => 1-(5'-Phosphoribosyl)-5-formamido-4-imidazolecarboxamide. 10-Formyltetrahydrofolate + 1-(5'-Phosphoribosyl)-5-amino-4-imidazolecarboxamide <=> Tetrahydrofolate + 1-(5'-Phosphoribosyl)-5-formamido-4-imidazolecarboxamide (R04560, EC 2.1.2.3). Catalysed by phosphoribosylaminoimidazolecarboxamide formyltransferase / IMP cyclohydrolase: purH (T8S45_12955).
11) 1-(5'-Phosphoribosyl)-5-formamido-4-imidazolecarboxamide <=> IMP. IMP + H2O <=> 1-(5'-Phosphoribosyl)-5-formamido-4-imidazolecarboxamide (R01127, EC 3.5.4.10). Catalysed by phosphoribosylaminoimidazolecarboxamide formyltransferase / IMP cyclohydrolase: purH.

## Reaction sequence 2
1) IMP => Xanthosine 5'-phosphate. IMP + NAD+ + H2O <=> Xanthosine 5'-phosphate + NADH + H+ (R01130, EC 1.1.1.205). Catalysed by IMP dehydrogenase: guaB (T8S45_05325).
2) Xanthosine 5'-phosphate => GMP. ATP + Xanthosine 5'-phosphate + Ammonia <=> AMP + Diphosphate + GMP (R01230, EC 6.3.5.2). Catalysed by GMP synthase (glutamine-hydrolysing): guaA (T8S45_13465). Alternatively: ATP + Xanthosine 5'-phosphate + L-Glutamine + H2O <=> AMP + Diphosphate + GMP + L-Glutamate (R01231, EC 6.3.5.2). Catalysed by GMP synthase (glutamine-hydrolysing): guaA.
3) GMP <=> GDP. ATP + GMP <=> ADP + GDP (R00332, EC 2.7.4.8). Catalysed by guanylate kinase: gmk (T8S45_13985).
4) GDP <=> GTP. ATP + GDP <=> ADP + GTP (R00330, EC 2.7.4.6). Catalysed by nucleoside-diphosphate kinase: ndk (T8S45_02190).

## Reaction sequence 3
1) IMP => N6-(1,2-Dicarboxyethyl)-AMP. GTP + IMP + L-Aspartate <=> GDP + Orthophosphate + N6-(1,2-Dicarboxyethyl)-AMP (R01135, EC 6.3.4.4). Catalysed by adenylosuccinate synthase: T8S45_00330.
2) N6-(1,2-Dicarboxyethyl)-AMP => AMP. N6-(1,2-Dicarboxyethyl)-AMP <=> Fumarate + AMP (R01083, EC 4.3.2.2). Catalysed by adenylosuccinate lyase: purB.
3) AMP <=> ADP. ATP + AMP <=> 2 ADP (R00127, EC 2.7.4.3). Catalysed by adenylate kinase: T8S45_01875.
4) ADP <=> ATP. ATP + NDP <=> ADP + Nucleoside triphosphate (R00331, EC 2.7.4.6). Catalysed by nucleoside-diphosphate kinase: ndk.

## Reaction sequence 4
1) ADP => dADP. dADP + Thioredoxin disulfide + H2O <=> Thioredoxin + ADP (R02017, EC 1.17.4.1). Catalysed by ribonucleoside-diphosphate reductase alpha chain: T8S45_13540; ribonucleoside-diphosphate reductase beta chain: T8S45_13570.
2) dADP <=> dATP. ATP + dADP <=> ADP + dATP (R01137, EC 2.7.4.6). Catalysed by nucleoside-diphosphate kinase: ndk.
3) New starting compound: GDP => dGDP. dGDP + Thioredoxin disulfide + H2O <=> GDP + Thioredoxin (R02019, EC 1.17.4.1). Catalysed by ribonucleoside-diphosphate reductase alpha chain: T8S45_13540; ribonucleoside-diphosphate reductase beta chain: T8S45_13570.
4) dGDP <=> dGTP. ATP + dGDP <=> ADP + dGTP (R01857, EC 2.7.4.6). Catalysed by nucleoside-diphosphate kinase: ndk.
5) New starting compound: CDP => dCDP. dCDP + Thioredoxin disulfide + H2O <=> Thioredoxin + CDP (R02024, EC 1.17.4.1). Catalysed by ribonucleoside-diphosphate reductase alpha chain: T8S45_13540; ribonucleoside-diphosphate reductase beta chain: T8S45_13570.
6) dCDP => dCTP. ATP + dCDP <=> ADP + dCTP (R02326, EC 2.7.4.6). Catalysed by nucleoside-diphosphate kinase: ndk.
7) New starting compound: UDP => dUDP. dUDP + Thioredoxin disulfide + H2O <=> Thioredoxin + UDP (R02018, EC 1.17.4.1). Catalysed by ribonucleoside-diphosphate reductase alpha chain: T8S45_13540; ribonucleoside-diphosphate reductase beta chain: T8S45_13570.
8) dUDP => dUTP. ATP + dUDP <=> ADP + dUTP (R02331, EC 2.7.4.6). Catalysed by nucleoside-diphosphate kinase: ndk.

## Reaction sequence 5 (genes listed for only part of it)
1) AMP => IMP. Reaction R00181. No gene is listed for this step.
2) IMP => Inosine. IMP + H2O <=> Inosine + Orthophosphate (R01126, EC 3.1.3.5). Catalysed by 5'/3'-nucleotidase: surE (T8S45_01460).
3) From the substrate of step 1: AMP => Adenosine. AMP + H2O <=> Adenosine + Orthophosphate (R00183, EC 3.1.3.5). Catalysed by 5'/3'-nucleotidase: surE.
4) Adenosine => Inosine. Adenosine + H2O <=> Inosine + Ammonia (R01560, EC 3.5.4.4). Catalysed by purine-nucleoside/S-methyl-5'-thioadenosine phosphorylase / adenosine deaminase: pgeF (T8S45_11140).
5) Inosine <=> Hypoxanthine. Inosine + Orthophosphate <=> Hypoxanthine + alpha-D-Ribose 1-phosphate (R01863, EC 2.4.2.1). Catalysed by purine-nucleoside/S-methyl-5'-thioadenosine phosphorylase / adenosine deaminase: pgeF.
6) Hypoxanthine => Xanthine. Reaction R01768 or R01769. No gene is listed for this step.
7) Xanthine => Urate. Reaction R02103 or R02107. No gene is listed for this step.

## Reaction sequence 6 (genes listed for only part of it)
1) GMP => Guanosine. GMP + H2O <=> Guanosine + Orthophosphate (R01227, EC 3.1.3.5). Catalysed by 5'/3'-nucleotidase: surE.
2) Guanosine <=> Guanine. Guanosine + Orthophosphate <=> Guanine + alpha-D-Ribose 1-phosphate (R02147, EC 2.4.2.1). Catalysed by purine-nucleoside/S-methyl-5'-thioadenosine phosphorylase / adenosine deaminase: pgeF.
3) Guanine => Xanthine. Reaction R01676. No gene is listed for this step.
4) Xanthine => Urate. Reaction R02103 or R02107. No gene is listed for this step.

## Further reactions
D-Ribose 5-phosphate => 5-Phospho-alpha-D-ribose 1-diphosphate. ATP + D-Ribose 5-phosphate <=> AMP + 5-Phospho-alpha-D-ribose 1-diphosphate (R01049, EC 2.7.6.1). Catalysed by ribose-phosphate pyrophosphokinase: T8S45_11030.
1-(5'-Phosphoribosyl)-5-amino-4-imidazolecarboxamide <=> 5-Amino-4-imidazolecarboxyamide. 1-(5'-Phosphoribosyl)-5-amino-4-imidazolecarboxamide + Diphosphate <=> 5-Amino-4-imidazolecarboxyamide + 5-Phospho-alpha-D-ribose 1-diphosphate (R04378, EC 2.4.2.7). Catalysed by adenine phosphoribosyltransferase: T8S45_11120.
AMP => Adenine. AMP + H2O <=> Adenine + D-Ribose 5-phosphate (R00182, EC 3.2.2.4). Catalysed by AMP nucleosidase: T8S45_03080.
dAMP <=> dADP. ATP + dAMP <=> ADP + dADP (R01547, EC 2.7.4.3). Catalysed by adenylate kinase: T8S45_01875.
dAMP <=> Deoxyadenosine. dAMP + H2O <=> Deoxyadenosine + Orthophosphate (R02088, EC 3.1.3.5). Catalysed by 5'/3'-nucleotidase: surE.
AMP <=> Adenine. AMP + Diphosphate <=> Adenine + 5-Phospho-alpha-D-ribose 1-diphosphate (R00190, EC 2.4.2.7). Catalysed by adenine phosphoribosyltransferase: T8S45_11120.
Adenosine <=> Adenine. Adenosine + Orthophosphate <=> Adenine + alpha-D-Ribose 1-phosphate (R01561, EC 2.4.2.1). Catalysed by purine-nucleoside/S-methyl-5'-thioadenosine phosphorylase / adenosine deaminase: pgeF.
Xanthosine 5'-phosphate => Xanthosine. Xanthosine 5'-phosphate + H2O <=> Xanthosine + Orthophosphate (R02719, EC 3.1.3.5). Catalysed by 5'/3'-nucleotidase: surE.
ATP => AMP. ATP + H2O <=> AMP + Diphosphate (R00087, EC 3.6.1.9). Catalysed by nucleoside triphosphate diphosphatase: mazG (T8S45_04060).
dGTP => dGMP. dGTP + H2O <=> dGMP + Diphosphate (R01855, EC 3.6.1.-). Catalysed by XTP/dITP diphosphohydrolase: rdgB (T8S45_03830).
dGMP <=> Deoxyguanosine. dGMP + H2O <=> Deoxyguanosine + Orthophosphate (R01968, EC 3.1.3.5). Catalysed by 5'/3'-nucleotidase: surE.
dGMP <=> dGDP. ATP + dGMP <=> ADP + dGDP (R02090, EC 2.7.4.8). Catalysed by guanylate kinase: gmk.
N6-Succino-2-amino-2'-deoxyadenylate => dZMP. N6-Succino-2-amino-2'-deoxyadenylate <=> dZMP + Fumarate (R12851, EC 4.3.2.2). Catalysed by adenylosuccinate lyase: purB.
dZMP => dZDP. dZMP + ATP <=> dZDP + ADP (R12852, EC 2.7.4.8). Catalysed by guanylate kinase: gmk.
dZDP => dZTP. dZDP + ATP <=> dZTP + ADP (R12853, EC 2.7.4.6). Catalysed by nucleoside-diphosphate kinase: ndk.
dGTP => Deoxyguanosine. dGTP + H2O <=> Deoxyguanosine + Triphosphate (R01856, EC 3.1.5.1). Catalysed by dGTPase: T8S45_06610.
GTP => GMP. GTP + H2O <=> GMP + Diphosphate (R00426, EC 3.6.1.9). Catalysed by nucleoside triphosphate diphosphatase: mazG.
GTP => Guanosine 3'-diphosphate 5'-triphosphate. ATP + GTP <=> AMP + Guanosine 3'-diphosphate 5'-triphosphate (R00429, EC 2.7.6.5). Catalysed by GTP diphosphokinase / guanosine-3',5'-bis(diphosphate) 3'-diphosphatase: T8S45_14120.
Guanosine 3'-diphosphate 5'-triphosphate <=> Guanosine 3',5'-bis(diphosphate). Guanosine 3'-diphosphate 5'-triphosphate + H2O <=> Guanosine 3',5'-bis(diphosphate) + Orthophosphate (R03409, EC 3.6.1.11, 3.6.1.40). Catalysed by exopolyphosphatase / guanosine-5'-triphosphate,3'-diphosphate pyrophosphatase: T8S45_09245, T8S45_09940.
Guanosine 3',5'-bis(diphosphate) <=> GDP. Guanosine 3',5'-bis(diphosphate) + H2O <=> GDP + Diphosphate (R00336, EC 3.1.7.2). Catalysed by GTP diphosphokinase / guanosine-3',5'-bis(diphosphate) 3'-diphosphatase: T8S45_14120.
IDP <=> ITP. ATP + IDP <=> ADP + ITP (R00722, EC 2.7.4.6). Catalysed by nucleoside-diphosphate kinase: ndk.
ITP => IMP. ITP + H2O <=> IMP + Diphosphate (R00720, EC 3.6.1.66). Catalysed by XTP/dITP diphosphohydrolase: rdgB; nucleoside triphosphate diphosphatase: mazG.
ADP-ribose => D-Ribose 5-phosphate. ADP-ribose + H2O <=> AMP + D-Ribose 5-phosphate (R01054, EC 3.6.1.13, 3.6.1.-). Catalysed by ADP-ribose diphosphatase: T8S45_06780.
XTP => Xanthosine 5'-phosphate. XTP + H2O <=> Xanthosine 5'-phosphate + Diphosphate (R02720, EC 3.6.1.66). Catalysed by XTP/dITP diphosphohydrolase: rdgB.
dIDP <=> dITP. ATP + dIDP <=> ADP + dITP (R03530, EC 2.7.4.6). Catalysed by nucleoside-diphosphate kinase: ndk.
dITP => 2'-Deoxyinosine 5'-phosphate. dITP + H2O <=> 2'-Deoxyinosine 5'-phosphate + Diphosphate (R03531, EC 3.6.1.66). Catalysed by XTP/dITP diphosphohydrolase: rdgB.
3'-AMP => Adenosine. 3'-AMP + H2O <=> Adenosine + Orthophosphate (R01562, EC 3.1.3.6). Catalysed by 5'/3'-nucleotidase: surE.
Guanosine 3'-phosphate => Guanosine. Guanosine 3'-phosphate + H2O <=> Guanosine + Orthophosphate (R02148, EC 3.1.3.6). Catalysed by 5'/3'-nucleotidase: surE.

This pathway is Purine metabolism - Pseudoblastomonas marina.
KEGG pathway bmaa00230
Class: Metabolism > Nucleotide metabolism

## Modules complete in this genome
De novo purine biosynthesis, PRPP + glutamine => IMP (M00048)
Adenine ribonucleotide biosynthesis, IMP => ADP,ATP (M00049)
Guanine ribonucleotide biosynthesis, IMP => GDP,GTP (M00050)
Deoxyribonucleotide biosynthesis, ADP/GDP/CDP/UDP => dATP/dGTP/dCTP/dUTP (M00053)
PRPP biosynthesis, ribose-5P => PRPP (M00005)
